# Cysteine and methionine metabolism - Leptotrichia wadei
KEGG pathway lwd00270
Organism: Leptotrichia wadei (Prokaryotes > Bacteria > Fusobacteriota > Leptotrichia)
Derived from the reference map by orthology, which does not show that the pathway is active here.
Only part of this genome's gene assignments is listed here.
Class: Metabolism > Amino acid metabolism

Cysteine biosynthesis, serine => cysteine (module M00021, complete in this genome):
1) L-Serine <=> O-Acetyl-L-serine. L-Serine + Acetyl-CoA <=> O-Acetyl-L-serine + CoA (R00586, EC 2.3.1.30). Catalysed by serine O-acetyltransferase: JCM16777_0120.
2) O-Acetyl-L-serine + Hydrogen sulfide => L-Cysteine. O-Acetyl-L-serine + Hydrogen sulfide <=> L-Cysteine + Acetate (R00897, EC 2.5.1.47). Catalysed by cysteine synthase: JCM16777_0121.

Methionine biosynthesis, aspartate => homoserine => methionine (module M00017, partly present):
1) L-Aspartate => 4-Phospho-L-aspartate. ATP + L-Aspartate <=> ADP + 4-Phospho-L-aspartate (R00480, EC 2.7.2.4). Catalysed by aspartate kinase: JCM16777_0987, lysC_2 (JCM16777_1307).
2) 4-Phospho-L-aspartate => L-Aspartate 4-semialdehyde. L-Aspartate 4-semialdehyde + Orthophosphate + NADP+ <=> 4-Phospho-L-aspartate + NADPH + H+ (R02291, EC 1.2.1.11). Catalysed by aspartate-semialdehyde dehydrogenase: JCM16777_0678.
3) L-Aspartate 4-semialdehyde <=> L-Homoserine. L-Homoserine + NAD+ <=> L-Aspartate 4-semialdehyde + NADH + H+ (R01773, EC 1.1.1.3). Catalysed by homoserine dehydrogenase: JCM16777_0986. Alternatively: L-Homoserine + NADP+ <=> L-Aspartate 4-semialdehyde + NADPH + H+ (R01775, EC 1.1.1.3). Catalysed by homoserine dehydrogenase: JCM16777_0986.
4) L-Homoserine <=> O-Succinyl-L-homoserine. Succinyl-CoA + L-Homoserine <=> CoA + O-Succinyl-L-homoserine (R01777, EC 2.3.1.46). Catalysed by homoserine O-succinyltransferase/O-acetyltransferase: JCM16777_1357.
5) O-Succinyl-L-homoserine => L-Cystathionine. Reaction R03260.
6) From the product of step 3: L-Homoserine => O-Phospho-L-homoserine. ATP + L-Homoserine <=> ADP + O-Phospho-L-homoserine (R01771, EC 2.7.1.39). Catalysed by homoserine kinase: thrB (JCM16777_1323).
7) O-Phospho-L-homoserine => L-Cystathionine. Reaction R13363.
8) L-Cystathionine => L-Homocysteine. L-Cystathionine + H2O <=> L-Homocysteine + Ammonia + Pyruvate (R01286, EC 4.4.1.13). Catalysed by cysteine-S-conjugate beta-lyase: JCM16777_0743; cysteine-S-conjugate beta-lyase: JCM16777_0452, JCM16777_1694.
9) L-Homocysteine => L-Methionine. 5-Methyltetrahydrofolate + L-Homocysteine <=> Tetrahydrofolate + L-Methionine (R00946, EC 2.1.1.13). Catalysed by 5-methyltetrahydrofolate--homocysteine methyltransferase: metH (JCM16777_1111). Alternatively: 5-Methyltetrahydropteroyltri-L-glutamate + L-Homocysteine <=> Tetrahydropteroyltri-L-glutamate + L-Methionine (R04405, EC 2.1.1.14). Catalysed by 5-methyltetrahydropteroyltriglutamate--homocysteine methyltransferase: JCM16777_1502.

Cysteine biosynthesis, methionine => cysteine (module M00609, partly present):
1) L-Methionine => S-Adenosyl-L-methionine. Orthophosphate + Diphosphate + S-Adenosyl-L-methionine <=> ATP + L-Methionine + H2O (R00177, EC 2.5.1.6). Catalysed by S-adenosylmethionine synthetase: JCM16777_0713.
2) S-Adenosyl-L-methionine => S-Adenosyl-L-homocysteine. Reaction R10404.
3) S-Adenosyl-L-homocysteine => S-Ribosyl-L-homocysteine. S-Adenosyl-L-homocysteine + H2O <=> S-Ribosyl-L-homocysteine + Adenine (R00194, EC 3.2.2.9). Catalysed by adenosylhomocysteine nucleosidase: JCM16777_0446.
4) S-Ribosyl-L-homocysteine => L-Homocysteine. S-Ribosyl-L-homocysteine <=> (S)-4,5-Dihydroxypentane-2,3-dione + L-Homocysteine (R01291, EC 4.4.1.21). Catalysed by S-ribosylhomocysteine lyase: JCM16777_0244.
5) L-Homocysteine => L-Cystathionine. Reaction R10305.
6) L-Cystathionine <=> L-Cysteine. Reaction R01001.

Further reactions:
  S-Adenosyl-L-methionine => S-Adenosylmethioninamine. S-Adenosyl-L-methionine + H+ <=> S-Adenosylmethioninamine + CO2 (R00178, EC 4.1.1.50). Catalysed by S-adenosylmethionine decarboxylase: speD (JCM16777_1716).
  S-Adenosylmethioninamine => 5'-Methylthioadenosine. S-Adenosylmethioninamine + Putrescine <=> 5'-Methylthioadenosine + Spermidine (R01920, EC 2.5.1.16). Catalysed by spermidine synthase: speE (JCM16777_1713).
  5'-Methylthioadenosine => 5-Methylthio-D-ribose. 5'-Methylthioadenosine + H2O <=> Adenine + 5-Methylthio-D-ribose (R01401, EC 3.2.2.9). Catalysed by adenosylhomocysteine nucleosidase: JCM16777_0446.
  5'-Methylthioadenosine => S-Methyl-5-thio-D-ribose 1-phosphate. 5'-Methylthioadenosine + Orthophosphate <=> Adenine + S-Methyl-5-thio-D-ribose 1-phosphate (R01402, EC 2.4.2.28). Catalysed by purine-nucleoside/S-methyl-5'-thioadenosine phosphorylase / adenosine deaminase: JCM16777_1709.
  2-Hydroxy-3-keto-5-methylthiopentenyl-1-phosphate => 1,2-Dihydroxy-5-(methylthio)pent-1-en-3-one. 2-Hydroxy-3-keto-5-methylthiopentenyl-1-phosphate + H2O <=> 1,2-Dihydroxy-5-(methylthio)pent-1-en-3-one + Orthophosphate (R07394, EC 3.1.3.87). Catalysed by 2-hydroxy-3-keto-5-methylthiopentenyl-1-phosphate phosphatase: JCM16777_1913.
  S-Adenosyl-L-methionine => S-Adenosyl-L-homocysteine. S-Adenosyl-L-methionine + DNA cytosine <=> S-Adenosyl-L-homocysteine + 5-Methylcytosine in DNA (R04858, EC 2.1.1.37). Catalysed by DNA (cytosine-5)-methyltransferase 1: haeIIIM (JCM16777_1519), JCM16777_1615.
  L-Homoserine => O-Acetyl-L-homoserine. Acetyl-CoA + L-Homoserine <=> CoA + O-Acetyl-L-homoserine (R01776, EC 2.3.1.31). Catalysed by homoserine O-succinyltransferase/O-acetyltransferase: JCM16777_1357.
  2-Oxobutanoate <=> (S)-2-Aminobutanoate. (S)-2-Aminobutanoate + 2-Oxoglutarate <=> 2-Oxobutanoate + L-Glutamate (R10991, EC 2.6.1.42). Catalysed by branched-chain amino acid aminotransferase: JCM16777_0377.
  L-Cysteine <=> Pyruvate. L-Cysteine + H2O <=> Hydrogen sulfide + Pyruvate + Ammonia (R00782, EC 4.4.1.13). Catalysed by cysteine-S-conjugate beta-lyase: JCM16777_0743; cysteine-S-conjugate beta-lyase: JCM16777_0452, JCM16777_1694.
  3-Sulfino-L-alanine => 3-Sulfinylpyruvate. 3-Sulfino-L-alanine + 2-Oxoglutarate <=> 3-Sulfinylpyruvate + L-Glutamate (R02619, EC 2.6.1.1). Catalysed by aspartate aminotransferase: aspC (JCM16777_1036).
  L-Cysteine <=> Mercaptopyruvate. L-Cysteine + 2-Oxoglutarate <=> Mercaptopyruvate + Glutamate (R00896, EC 2.6.1.1). Catalysed by aspartate aminotransferase: aspC.
  L-Cysteate <=> 3-Sulfopyruvate. L-Cysteate + 2-Oxoglutarate <=> 3-Sulfopyruvate + L-Glutamate (R02433, EC 2.6.1.1). Catalysed by aspartate aminotransferase: aspC.
  L-Cystine => Thiocysteine. L-Cystine + H2O <=> Pyruvate + Ammonia + Thiocysteine (R02408, EC 4.4.1.13). Catalysed by cysteine-S-conjugate beta-lyase: JCM16777_0743; cysteine-S-conjugate beta-lyase: JCM16777_0452, JCM16777_1694.
  3-Phosphonooxypyruvate <=> 3-Phospho-D-glycerate. 3-Phospho-D-glycerate + NAD+ <=> 3-Phosphonooxypyruvate + NADH + H+ (R01513, EC 1.1.1.95). Catalysed by D-3-phosphoglycerate dehydrogenase / 2-oxoglutarate reductase: serA (JCM16777_1325).
  O-Phospho-L-serine => L-Cysteine. O-Phospho-L-serine + Hydrogen sulfide <=> L-Cysteine + Orthophosphate (R07274, EC 2.5.1.47). Catalysed by cysteine synthase: JCM16777_0121.

Modules complete in this genome:
  Cysteine biosynthesis, serine => cysteine (M00021)
